Organism: Salicibibacter kimchii NKC1-1, genome GCF_003336365.1 (Bacilli); 5 of 5 orthologous groups of one pathway present.

- GcvP1, Glycine cleavage system protein P (pyridoxal-binding), N-terminal domain (COG0403; EC 1.4.4.2): DT065_RS01185 (WP_114370145.1, 451 aa)
- GcvP2, Glycine cleavage system protein P (pyridoxal-binding), C-terminal domain (COG1003; EC 1.4.4.2): DT065_RS01190 (WP_114370147.1, 486 aa)
- GcvT, Glycine cleavage system protein T (aminomethyltransferase) (COG0404; EC 2.1.2.10): DT065_RS01180 (WP_227002684.1, 366 aa), DT065_RS07360 (WP_114372130.1, 431 aa)
- GcvH, Glycine cleavage system protein H (lipoate-binding) (COG0509): DT065_RS09195 (WP_114372730.1, 127 aa)
- Lpd, Dihydrolipoyl dehydrogenase (COG1249; EC 1.8.1.4): DT065_RS01450 (WP_114370224.1, 476 aa), DT065_RS05455 (WP_114371566.1, 469 aa), DT065_RS14145 (WP_114374476.1, 466 aa)

Pathway or system: Glycine cleavage.
